Organism: Shimia aestuarii. Proteins placed by automatic annotation (unreviewed entries).

Sub-pathway: betaine aldehyde from choline (cytochrome c reductase route)
Step 1 of 1: choline dehydrogenase (EC 1.1.99.1). Genes: SAMN04488042_10879 (A0A1I4RI59)
  choline + A = betaine aldehyde + AH2 [RHEA:17433]

Not placed at a step:
Other members. Genes: betI (SAMN04488042_10878, A0A1I4RH66)

Pathway: betaine biosynthesis via choline pathway (amine and polyamine biosynthesis) in Shimia aestuarii.
